One subsystem of EMBL GEMs Photobacterium halotolerans DSM 18316, a genome-scale metabolic model of Photobacterium halotolerans DSM 18316: 10 reactions and 16 genes.
The model file names no subsystems; reactions are grouped by the subsystem or pathway that their identifiers have in BiGG, VMH, KEGG or MetaCyc, so a group may be only a fragment of its pathway.

1. Fumarase, EC 4.2.1.2
   Fumarate + H2O ⇌ L-Malate  (cytosol)
   Genes: WP_027251584.1 or WP_027253330.1

2. Malate dehydrogenase, EC 1.1.1.37
   L-Malate + NAD+ ⇌ H+ + NADH + Oxaloacetate  (cytosol)
   Genes: WP_027251816.1

3. Citrate synthase, EC 2.3.3.3
   Acetyl-CoA + H2O + Oxaloacetate → Citrate + CoA + H+  (cytosol)
   Genes: WP_027252635.1

4. Aconitase, EC 4.2.1.3
   Citrate ⇌ Isocitrate  (cytosol)
   Genes: WP_027252176.1 or WP_027253651.1

5. Aconitase (half-reaction B, Isocitrate hydro-lyase), EC 4.2.1.3
   Cis-Aconitate + H2O ⇌ Isocitrate  (cytosol)
   Genes: WP_027252176.1 or WP_027253651.1

6. Isocitrate dehydrogenase (NADP), EC 1.1.1.42
   Isocitrate + NADP+ ⇌ 2-Oxoglutarate + CO2 + NADPH  (cytosol)
   Genes: WP_027252773.1

7. 2-Oxogluterate dehydrogenase, EC 2.3.1.61
   2-Oxoglutarate + CoA + NAD+ → CO2 + NADH + Succinyl-CoA  (cytosol)
   Genes: WP_027252629.1 and WP_027252630.1 and WP_027253654.1

8. Succinyl-CoA synthetase (ADP-forming), EC 6.2.1.5
   ATP + CoA + Succinate ⇌ ADP + Phosphate + Succinyl-CoA  (cytosol)
   Genes: WP_027252627.1 and WP_027252628.1

9. Aconitase (half-reaction A, Citrate hydro-lyase), EC 4.2.1.3
   Citrate ⇌ Cis-Aconitate + H2O  (cytosol)
   Genes: WP_027252176.1 or WP_027253651.1

10. Succinate dehydrogenase, EC 1.3.5.1
   FADH2 + Fumarate → FAD + Succinate  (cytosol)
   Genes: WP_027252631.1 and WP_027252632.1 and WP_027252633.1 and WP_027252634.1

Genes: WP_027252176.1, WP_027253651.1, WP_027252629.1, WP_027252630.1, WP_027253654.1, WP_027252635.1, WP_027251584.1, WP_027253330.1, WP_027252773.1, WP_027251816.1, WP_027252631.1, WP_027252632.1, WP_027252633.1, WP_027252634.1, WP_027252627.1, WP_027252628.1

Subsystem: Citric Acid Cycle